Pathway: Protein processing in endoplasmic reticulum - Candidatus Pelagisphaera phototrophica
KEGG pathway ppht04141
Organism: Candidatus Pelagisphaera phototrophica (Prokaryotes > Bacteria > Verrucomicrobiota > Pelagisphaera)
Projected from a reference pathway through KEGG orthologs, so not all of it need apply to this organism.
Class: Genetic Information Processing > Folding, sorting and degradation

The endoplasmic reticulum (ER) is a subcellular organelle where proteins are folded with the help of lumenal chaperones. Newly synthesized peptides enter the ER via the sec61 pore and are glycosylated. Correctly folded proteins are packaged into transport vesicles that shuttle them to the Golgi complex. Misfolded proteins are retained within the ER lumen in complex with molecular chaperones. Proteins that are terminally misfolded bind to BiP and are directed toward degradation through the proteasome in a process called ER-associated degradation (ERAD). Accumulation of misfolded proteins in the ER causes ER stress and activates a signaling pathway called the unfolded protein response (UPR). In certain severe situations, however, the protective mechanisms activated by the UPR are not sufficient to restore normal ER function and cells die by apoptosis.

Genes:
- htpG (GA004_15890): molecular chaperone HtpG [K04079]
- GA004_03540: Hsp20/alpha crystallin family protein [K13993]
